UDP-α-D-glucuronate biosynthesis (from myo-inositol)

Organism: Camptotheca acuminata
Source: CacuminataCyc enzyme list, placed on PMN pathways by enzyme name (computationally predicted pathway/genome database)

Identifier: PWY-4841
Synonyms: UDP-D-GlcA biosynthesis; UDP-D-glucuronic acid biosynthesis; inositol oxidation pathway
Pathway class: Cyclitol Degradation; UDP-sugar Biosynthesis
Linked pathways: UDP-α-D-glucuronate -> UDP-α-D-galacturonate biosynthesis I (from UDP-D-glucuronate) -> UDP-α-D-xylose biosynthesis
Evidence in the reference record: experimental
References: PMID 14976233, 15660207, 11554483, 5570433

Summary (from the reference record of this pathway):
General Background In plants, a large amount of the cell-wall biomass is derived from the precursor UDP-glucuronate (UDP-GlcA) through the complex interconversion of nucleotide sugars (for review see [PMID 15134748]). UDP-GlcA is converted to a number of other sugars including UDP-galacturonate, UDP-xylose and UDP-arabinose. UDP-GlcA is synthesized in plants via two independent routes. The more predominant route involves the direct oxidation of UDP-glucose by UDP-glucose dehydrogenase (see UDP-α-D-glucose + H2O + 2 NAD+ => UDP-α-D-glucuronate + 2 NADH + 3 H+). A second pathway (this pathway) however has been described in plants and relies on the oxygenation of myo-inositol. Free myo-inositol is synthesized from glucose-6-phosphate, phytate or acquired from exogenous sources. Key Notes on the Enzymes: Within the inositol oxygenase pathway, myo-inositol is converted into free GlcA by myo-inositol oxygenase (MIOX, EC 1.13.99.1). This enzyme is a key committing step in the pathway as it catalyzes the thermodynamically irreversible oxygenative cleavage of myo-inositol to GlcA. The second step of the pathway involves the conversion of GlcA into GlcA 1-phosphate. This reaction is catalyzed by a glucuronokinase in the presence of ATP and Mg2+. This catalytic activity has been reported in several plants (for example, Zea mays, Nicotiana tabacum, and Glycine max ). It was first characterized in more detail only in Phaseolus aureus and Lilium longifolium [PMID 192151, 13661996], but work on the latter enzyme eventually allowed for the identification of a full-length functional glucuronokinase in Arabidopsis thaliana [PMID 19951951]. The last step of the pathway is catalyzed by enzymes with UDP-glucuronate pyrophosphate activity. One enzyme partially purified from barley seedlings was shown to catalyze the conversion of GlcA 1-phosphate into UDP-GlcA [PMID 5570433]. The study of this enzyme suggested that the production of UDP-GlcA from myo-inositol might be the predominant route in young barley seedlings. A second enzyme isolated from pea sprouts was also shown to catalyze this reaction. Interestingly, this enzyme was able to convert a wide range of monosaccharides 1-phosphate to their activated UDP-sugar form. This enzyme was postulated to be involved in the formation of UDP-sugars at the end of salvage pathways in higher plants [PMID 15326166].

Reaction steps:
1. dioxygen + myo-inositol => aldehydo-D-glucuronate + H+ + H2O (EC 1.13.99.1; MYO-INOSITOL-OXYGENASE-RXN)
   enzyme: myo-inositol oxygenase, encoded by CACGENE09643, CACGENE23348, CACGENE06874
2. D-glucopyranuronate + ATP => α-D-glucuronate 1-phosphate + ADP + H+ (EC 2.7.1.43; GLUCURONOKINASE-RXN)
   enzyme: glucuronokinase, encoded by CACGENE12375
3. H+ + α-D-glucuronate 1-phosphate + UTP <=> UDP-α-D-glucuronate + diphosphate (EC 2.7.7.44; 2.7.7.44-RXN)
   enzyme: glucuronate-1-phosphate uridylyltransferase, encoded by CACGENE15758

Genes (5): CACGENE09643, CACGENE23348, CACGENE06874, CACGENE12375, CACGENE15758
